Fatty Acid Metabolism in Janibacter limosus NBRC 16128
Subsystem of EMBL GEMs Janibacter limosus NBRC 16128, a genome-scale metabolic model of Janibacter limosus NBRC 16128. It holds 10 reactions and 6 genes.
The model file names no subsystems; reactions are grouped by the subsystem or pathway that their identifiers have in BiGG, VMH, KEGG or MetaCyc, so a group may be only a fragment of its pathway.

- H+ + Nicotinamide adenine dinucleotide phosphate - reduced + O2 + Palmitoyl-CoA (n-C16:0CoA) → 2 H2O + Hexadecenoyl-CoA (n-C16:1CoA) + Nicotinamide adenine dinucleotide phosphate in the cytosol. Palmitoyl CoA desaturase  n C160CoA   n C161CoA (EC 1.14.19.1), encoded by WP_068259823.1.
- ATP + 9 Coenzyme A + 7 Flavin adenine dinucleotide oxidized + 8 H2O + 8 Nicotinamide adenine dinucleotide + Octadecenoate (n-C18:1) → 9 Acetyl-CoA + AMP + 7 Flavin adenine dinucleotide reduced + 8 H+ + 8 Nicotinamide adenine dinucleotide - reduced + Diphosphate in the cytosol. FAO10, encoded by WP_068259971.1 and WP_068259975.1 and WP_068262457.1 and WP_068264387.1.
- ATP + 8 Coenzyme A + 6 Flavin adenine dinucleotide oxidized + 7 H2O + Hexadecenoate (n-C16:1) + 7 Nicotinamide adenine dinucleotide → 8 Acetyl-CoA + AMP + 6 Flavin adenine dinucleotide reduced + 7 H+ + 7 Nicotinamide adenine dinucleotide - reduced + Diphosphate in the cytosol. FAO11, encoded by WP_068259971.1 and WP_068259975.1 and WP_068262457.1 and WP_068264387.1.
- Dodecanoate (n-C12:0) + 3 H+ + Malonyl-CoA + 2 Nicotinamide adenine dinucleotide phosphate - reduced → CO2 + Coenzyme A + H2O + 2 Nicotinamide adenine dinucleotide phosphate + Tetradecanoate (n-C14:0) in the cytosol. Fatty acid synthase  n C140 (EC 2.3.1.85), encoded by WP_068259344.1.
- ATP + 7 Coenzyme A + 6 Flavin adenine dinucleotide oxidized + 6 H2O + 6 Nicotinamide adenine dinucleotide + Tetradecanoate (n-C14:0) → 7 Acetyl-CoA + AMP + 6 Flavin adenine dinucleotide reduced + 6 H+ + 6 Nicotinamide adenine dinucleotide - reduced + Diphosphate in the cytosol. Fatty acid oxidation (tetradecanoate), encoded by WP_068259971.1 and WP_068259975.1 and WP_068262457.1 and WP_068264387.1.
- H2O + Phosphatidylethanolamine (dihexadecanoyl, n-C16:0) → 2-Acyl-sn-glycero-3-phosphoethanolamine (n-C16:0) + H+ + Hexadecanoate (n-C16:0) in the cytosol. PLIPA1E160 (EC 3.1.1.32), no gene assigned.
- ATP + 8 Coenzyme A + 7 Flavin adenine dinucleotide oxidized + 7 H2O + Hexadecanoate (n-C16:0) + 7 Nicotinamide adenine dinucleotide → 8 Acetyl-CoA + AMP + 7 Flavin adenine dinucleotide reduced + 7 H+ + 7 Nicotinamide adenine dinucleotide - reduced + Diphosphate in the cytosol. Fatty acid oxidation (n-C16:0), encoded by WP_068259971.1 and WP_068259975.1 and WP_068262457.1 and WP_068264387.1.
- H2O + Phosphatidylethanolamine (dioctadecanoyl, n-C18:0) → 2-Acyl-sn-glycero-3-phosphoethanolamine (n-C18:0) + H+ + Octadecanoate (n-C18:0) in the cytosol. PLIPA1E180 (EC 3.1.1.32), no gene assigned.
- ATP + 9 Coenzyme A + 8 Flavin adenine dinucleotide oxidized + 8 H2O + 8 Nicotinamide adenine dinucleotide + Octadecanoate (n-C18:0) → 9 Acetyl-CoA + AMP + 8 Flavin adenine dinucleotide reduced + 8 H+ + 8 Nicotinamide adenine dinucleotide - reduced + Diphosphate in the cytosol. Fatty acid oxidation (octadecanoate), encoded by WP_068259971.1 and WP_068259975.1 and WP_068262457.1 and WP_068264387.1.
- 3 H+ + Malonyl-CoA + 2 Nicotinamide adenine dinucleotide phosphate - reduced + Octadecanoate (n-C18:0) → CO2 + Coenzyme A + H2O + 2 Nicotinamide adenine dinucleotide phosphate + Arachidic acid in the cytosol. FAS200, no gene assigned.

Genes: WP_068259823.1, WP_068259971.1, WP_068259975.1, WP_068262457.1, WP_068264387.1, WP_068259344.1